# Secondary metabolism > phenolics > flavonoid biosynthesis > flavonol glycosides

Organism: Oryza sativa ssp. indica
Source: MapMan bin assignment (PLAZA 5.0)

Secondary metabolism > phenolics > flavonoid biosynthesis > flavonol glycosides > flavonol-3-O-rhamnosyltransferase (2):
OsR498G0713512500.01, OsR498G0611758700.01

Secondary metabolism > phenolics > flavonoid biosynthesis > flavonol glycosides > flavonol-3-O-glycoside rhamnosyltransferase (2):
- OsR498G0612142000.01
- OsR498G0816353100.01

Identifier: 9.2.2.7
Parent bin: Secondary metabolism > phenolics > flavonoid biosynthesis
Child terms with annotated genes: Secondary metabolism > phenolics > flavonoid biosynthesis > flavonol glycosides > flavonol-3-O-rhamnosyltransferase (2); Secondary metabolism > phenolics > flavonoid biosynthesis > flavonol glycosides > flavonol-3-O-glycoside rhamnosyltransferase (2)
